Pathway: Glutathione metabolism - Aristolochia californica
KEGG pathway acak00480
Organism: Aristolochia californica (Eukaryotes > Plants > other Core angiosperms > Birthwort family)
Genes are placed on KEGG's reference pathway by orthology. The organism may not use every step.
Only part of this genome's gene assignments is listed here.
Class: Metabolism > Metabolism of other amino acids

Glutathione biosynthesis, glutamate => glutathione (module M00118, complete in this genome)
Step 1: L-Glutamate => gamma-L-Glutamyl-L-cysteine. ATP + L-Glutamate + L-Cysteine <=> ADP + Orthophosphate + gamma-L-Glutamyl-L-cysteine (R00894, EC 6.3.2.2). Catalysed by glutamate---cysteine ligase: 137938612, 137943890.
Step 2: gamma-L-Glutamyl-L-cysteine => Glutathione. ATP + gamma-L-Glutamyl-L-cysteine + Glycine <=> ADP + Orthophosphate + Glutathione (R00497, EC 6.3.2.3). Catalysed by glutathione synthase: 137959161.

Further reactions
gamma-L-Glutamyl-L-cysteine => L-Cysteine + 5-Oxoproline. gamma-L-Glutamyl-L-cysteine <=> 5-Oxoproline + L-Cysteine (R02743, EC 4.3.2.9). Catalysed by gamma-glutamylcyclotransferase, plant: 137936780.
5-Oxoproline => L-Glutamate. ATP + 5-Oxoproline + 2 H2O <=> ADP + Orthophosphate + L-Glutamate (R00251, EC 3.5.2.9). Catalysed by 5-oxoprolinase (ATP-hydrolysing): 137934514.
Glutathione => Glutathione disulfide. Hydrogen peroxide + 2 Glutathione <=> Glutathione disulfide + 2 H2O (R00274, EC 1.11.1.9). Catalysed by glutathione peroxidase: 137957208.
Cys-Gly => Glycine + L-Cysteine. Cys-Gly + H2O <=> L-Cysteine + Glycine (R00899, EC 3.4.11.1, 3.4.11.2). Catalysed by leucyl aminopeptidase: 137945447; aminopeptidase N: 137938606.
(5-L-Glutamyl)-L-amino acid <=> 5-Oxoproline + L-Amino acid (R03749, EC 4.3.2.9). Catalysed by gamma-glutamylcyclotransferase, plant: 137936780.
R-S-Cysteinylglycine => S-Substituted L-cysteine + Glycine. R-S-Cysteinylglycine + H2O <=> S-Substituted L-cysteine + Glycine (R04951, EC 3.4.11.1, 3.4.11.2). Catalysed by leucyl aminopeptidase: 137945447; aminopeptidase N: 137938606.
Glutathione => Glutathione disulfide. 2 Glutathione + ROOH <=> Glutathione disulfide + H2O + ROH (R12578, EC 1.11.1.27). Catalysed by peroxiredoxin 6: 137957259.
Tryparedoxin => Tryparedoxin disulfide. 2'-Deoxyribonucleoside diphosphate + Tryparedoxin disulfide + H2O <=> Ribonucleoside diphosphate + Tryparedoxin (R08363, EC 1.17.4.1). Catalysed by ribonucleoside-diphosphate reductase subunit M1: 137955627.
Trypanothione => Trypanothione disulfide. 2'-Deoxyribonucleoside diphosphate + Trypanothione disulfide + H2O <=> Ribonucleoside diphosphate + Trypanothione (R08364, EC 1.17.4.1). Catalysed by ribonucleoside-diphosphate reductase subunit M1: 137955627.
NADP+ => NADPH. Isocitrate + NADP+ <=> 2-Oxoglutarate + CO2 + NADPH + H+ (R00267, EC 1.1.1.42). Catalysed by isocitrate dehydrogenase: 137936518.
NADP+ => NADPH. 6-Phospho-D-gluconate + NADP+ <=> D-Ribulose 5-phosphate + CO2 + NADPH + H+ (R01528, EC 1.1.1.44). Catalysed by 6-phosphogluconate dehydrogenase: 137944063.
NADP+ => NADPH. beta-D-Glucose 6-phosphate + NADP+ <=> D-Glucono-1,5-lactone 6-phosphate + NADPH + H+ (R02736, EC 1.1.1.363, 1.1.1.49). Catalysed by glucose-6-phosphate 1-dehydrogenase: 137952848, 137955602.
Ascorbate => Dehydroascorbate. Ascorbate + Hydrogen peroxide <=> Dehydroascorbate + 2 H2O (R00644, EC 1.11.1.11). Catalysed by L-ascorbate peroxidase: 137938665, 137950864.
L-Ornithine => Putrescine. L-Ornithine <=> Putrescine + CO2 (R00670, EC 4.1.1.17). Catalysed by ornithine decarboxylase: 137938941.

Modules complete in this genome
Glutathione biosynthesis, glutamate => glutathione (M00118)
